MapMan bin: Chromatin organisation > DNA methylation > RNA-directed DNA methylation (RdDM) pathway > RNA polymerase-IV-positioning factor (SHH)
Species: Hordeum vulgare
Database: MapMan bin assignment (PLAZA 5.0)
Identifier: 12.5.1.7
Parent bin: Chromatin organisation > DNA methylation > RNA-directed DNA methylation (RdDM) pathway

Genes assigned to this bin (3):
- Horvu_MOREX_5H01G318500
- Horvu_MOREX_6H01G610300
- Horvu_MOREX_7H01G284300
